Organism: Rosa chinensis
Source: RchinensisCyc enzyme list, placed on PMN pathways by enzyme name (computationally predicted pathway/genome database)

Steps:
1. polyvinyl alcohol(n) + 2n oxidized c-type cytochrome => oxidized polyvinyl alcohol(n) + 2n reduced c-type cytochrome + 2n H+ (EC 1.1.2.6)
   enzyme: polyvinyl alcohol dehydrogenase, encoded by RcHm_v2.0_Chr4g0440311, RcHm_v2.0_Chr2g0168951, RcHm_v2.0_Chr2g0168981, RcHm_v2.0_Chr2g0168991
2. oxidized polyvinyl alcohol(n) + H2O => oxidized polyvinyl alcohol(n) + acetate
   no enzyme is linked to this step in the database

Genes (4): RcHm_v2.0_Chr4g0440311, RcHm_v2.0_Chr2g0168951, RcHm_v2.0_Chr2g0168981, RcHm_v2.0_Chr2g0168991

The pathway described above is: polyvinyl alcohol degradation

Identifier: PWY-6464
Pathway class: Alcohol Degradation
Evidence in the reference record: computational

Summary (from the reference record of this pathway):
Summary from MetaCyc:

Polyvinyl alcohol (PVA) is a water-soluble synthetic polymer that is used in paper and textile mills and in copolymers as a biodegradable segment. PVA is the only xenobiotic carbon-chain polymer that is known to be biodegradable at high molecular weights [PMID 16804170]. The pathway for its degradation has been studied in several organisms, including Brevundimonas vesicularis [PMID 820265], Alcaligenes faecalis, Pseudomonas sp. strain VM15C [PMID 16347841, 10746768] and Sphingopyxis sp. 113P3 [PMID 15817792].

The major route of polyvinyl alcohol(n) degradation involves its importation into the periplasm, where it is oxidized by polyvinyl alcohol dehydrogenase (cytochrome) to oxidized polyvinyl alcohol(n), which is then hydrolyzed by oxidized polyvinylalcohol hydrolase, releasing acetate monomers. A PVA oxidase enzyme has also been reported n earlier works [PMID 16346065, 16346711]. However, it is not clear whether this enzyme actually exists.

PVA dehydrogenase enzymes have been purified from several organisms including Sphingopyxis sp. 113P3, and all appear to be quinohaemoprotein that contain pyrroloquinoline quinone. The enzymes show a somewhat broad substrate specificity with 1, 3-diols, although PVA is the most favorable substrate.

The genes encoding these enzymes have been cloned from several organisms [PMID 16804170, 8782398, 10746768, 15817792]. In addition, the gene encoding the native cytochrome c from Sphingopyxis sp. 113P3 has been cloned and expressed in Escherichia coli. The recombinant cytochrome c was fully reduced by PVA when coupled with a catalytic amount of the recombinant PVA dehydrogenase, suggesting that the cytochrome c is the physiological primary electron acceptor for the enzyme and that PVA dehydrogenation is linked with the respiratory chain in Sphingopyxis sp. 113P3 [PMID 18343342].

In Sphingopyxis sp. 113P3 the genes encoding oxidized polyvinylalcohol hydrolase (G-11879), polyvinyl alcohol dehydrogenase (cytochrome) (G-11878) and cytochrome c (cytC) are located in a single operon on a megaplasmid. The operon is constitutively expressed, although expression is enhanced by PVA [PMID 18214469].
